(R)-mevalonate biosynthesis in Metallosphaera sedula

Class: Metabolic intermediate biosynthesis. Proteins placed by automatic annotation (unreviewed entries).

Sub-pathway: (R)-mevalonate from acetyl-CoA
Step 3 of 3: hydroxymethylglutaryl-CoA reductase (NADPH) (EC 1.1.1.34). Genes: hmgA (DFR88_10025, A0A4D8SGX7)
  (R)-mevalonate + 2 NADP(+) + CoA = (3S)-3-hydroxy-3-methylglutaryl-CoA + 2 NADPH + 2 H(+) [RHEA:15989]
